L-valine degradation in Ramphastos sulfuratus

Class: Amino-acid degradation. Proteins placed by automatic annotation (unreviewed entries).

Member: 3-hydroxyisobutyryl-CoA hydrolase (EC 3.1.2.4). Genes: Hibch (RAMSUL_R05440, A0A852CIM6)
  3-hydroxy-2-methylpropanoyl-CoA + H2O = 3-hydroxy-2-methylpropanoate + CoA + H(+) [RHEA:20888]
